AGORA2 Staphylococcus xylosus ERR2221131: Nucleotide salvage pathway
Organism: Staphylococcus xylosus ERR2221131
4 reactions and 4 genes.

1. Adenine Phosphoribosyltransferase, EC 2.4.2.7, 2.4.2.8
   Adenine + 5-Phospho-alpha-D-ribose 1-diphosphate => AMP + Diphosphate  (cytosol)
   Genes: ERR2221131.contigs.RAST.CDS.1399
   Rhea 16612; KEGG R00190; MetaNetX MNXR95482

2. Guanine Phosphoribosyltransferase, EC 2.4.2.22, 2.4.2.7, 2.4.2.8
   Guanine + 5-Phospho-alpha-D-ribose 1-diphosphate => GMP + Diphosphate  (cytosol)
   Genes: ERR2221131.contigs.RAST.CDS.256
   Rhea 25427; KEGG R01229; MetaNetX MNXR100409

3. Hypoxanthine Phosphoribosyltransferase (Hypoxanthine), EC 2.4.2.8
   Hypoxanthine + 5-Phospho-alpha-D-ribose 1-diphosphate => IMP + Diphosphate  (cytosol)
   Genes: ERR2221131.contigs.RAST.CDS.256
   Rhea 17976; KEGG R01132; MetaNetX MNXR100752

4. uracil phosphoribosyltransferase, EC 2.4.2.9
   5-Phospho-alpha-D-ribose 1-diphosphate + uracil => Diphosphate + UMP  (cytosol)
   Genes: ERR2221131.contigs.RAST.CDS.2002 and (ERR2221131.contigs.RAST.CDS.463 or ERR2221131.contigs.RAST.CDS.2002)
   KEGG R00966; MetaNetX MNXR105142

Genes: ERR2221131.contigs.RAST.CDS.1399, ERR2221131.contigs.RAST.CDS.256, ERR2221131.contigs.RAST.CDS.2002, ERR2221131.contigs.RAST.CDS.463